Reactions with no subsystem in unclassified Ruminococcus (metagenomic species pangenome msp_1833) (part 2 of 2)
Subsystem of Gut microbiome atlas model msp_1833, a genome-scale metabolic model of unclassified Ruminococcus (metagenomic species pangenome msp_1833). It holds 397 reactions.

194. murein D,D-carboxypeptidase (murein5px4px4p) (periplasm), EC 3.4.16.4
   H2O + three disacharide linked murein units (pentapeptide crosslinked tetrapeptide (A2pm->D-ala) tetrapeptide corsslinked tetrapeptide (A2pm->D-ala)) (middle of chain) <-> D-Alanine + three disacharide linked murein units (tetrapeptide crosslinked tetrapeptide (A2pm->D-ala) & tetrapeptide corsslinked tetrapeptide (A2pm->D-ala)) (middle of chain)  (cytosol)

195. murein D,D-carboxypeptidase (murein5p5p) (periplasm), EC 3.4.16.4
   H2O + two linked disacharide pentapeptide murein units (uncrosslinked, middle of chain) <-> D-Alanine + two linked disacharide pentapeptide and tetrapeptide murein units (uncrosslinked, middle of chain)  (cytosol)

196. murein D,D-carboxypeptidase (murein5p4p) (periplasm), EC 3.4.16.4
   H2O + two linked disacharide pentapeptide and tetrapeptide murein units (uncrosslinked, middle of chain) <-> D-Alanine + two linked disacharide tetrapeptide murein units (uncrosslinked, middle of chain)  (cytosol)

197. murein D,D-carboxypeptidase (murein5p3p) (periplasm), EC 3.4.16.4
   H2O + two linked disacharide pentapeptide and tripeptide murein units (uncrosslinked, middle of chain) <-> D-Alanine + two linked disacharide tetrapeptide and tripeptide murein units (uncrosslinked, middle of chain)  (cytosol)

198. murein L,D-carboxypeptidase (murein4p3p) (periplasm), EC 3.4.17.13
   H2O + two linked disacharide tetrapeptide and tripeptide murein units (uncrosslinked, middle of chain) <-> D-Alanine + two linked disacharide tripeptide murein units (uncrosslinked, middle of chain)  (cytosol)

199. murein D,D-endopeptidase (murein5px4p) (periplasm)
   H2O + two disacharide linked murein units, pentapeptide crosslinked tetrapeptide (A2pm->D-ala) (middle of chain) <-> two linked disacharide pentapeptide and tetrapeptide murein units (uncrosslinked, middle of chain)  (cytosol)

200. 5'-ribonucleotide phosphohydrolase, EC 3.1.3.5
   H2O + 5'-Ribonucleotide -> Phosphate + H+ + Ribonucleoside  (cytosol)

201. FACOAL140(ISO), EC 6.2.1.3
   ATP + CoA + H+ + fa1 -> PPi + AMP + fa1coa  (cytosol)

202. FACOAL150(anteiso), EC 6.2.1.3
   ATP + CoA + H+ + fa4 -> PPi + AMP + fa4coa  (cytosol)

203. FACOAL150(ISO), EC 6.2.1.3
   ATP + CoA + H+ + fa3 -> PPi + AMP + fa3coa  (cytosol)

204. FACOAL160(ISO), EC 6.2.1.3
   ATP + CoA + H+ + fa6 -> PPi + AMP + fa6coa  (cytosol)

205. FACOAL170(anteiso), EC 6.2.1.3
   ATP + CoA + H+ + fa12 -> PPi + AMP + fa12coa  (cytosol)

206. FACOAL170(ISO), EC 6.2.1.3
   ATP + CoA + H+ + fa11 -> PPi + AMP + fa11coa  (cytosol)

207. Chloride:hydrogen-peroxide oxidoreductase, EC 1.11.1.10
   H2O2 + 2 Cl- + 2 RH <-> 2 H2O + 2 RCl  (cytosol)

208. chloride:hydrogen-peroxide oxidoreductase, EC 1.11.1.10
   H2O2 + Cl- + RH <-> 2 H2O + RCl  (cytosol)

209. Secondary_alcohol:NAD+ oxidoreductase, EC 1.1.1.1
   NADH + H+ + Ketone -> NAD + Secondary alcohol  (cytosol)

210. primary_alcohol:NADP+ oxidoreductase, EC 1.1.1.2, 1.1.1.71
   NADPH + H+ + RCHO -> NADP + 1-Alcohol  (cytosol)

211. Dethiobiotin:sulfur sulfurtransferase, EC 2.8.1.6
   2 S-Adenosyl-L-methionine + S + Dethiobiotin -> 2 L-Methionine + BIOT + 2 5'-Deoxyadenosine  (cytosol)

212. 2-Lysophosphatidylcholine acylhydrolase, EC 3.1.1.5
   2 H2O + Lecithin -> 2 Carboxylic acid + 2 H+ + Glycerophosphocholine  (cytosol)

213. (S)-2-Hydroxy-acid:oxygen 2-oxidoreductase, EC 1.1.3.15
   O2 + (S)-2-Hydroxyacid -> H2O2 + 2-Oxo acid  (cytosol)

214. rxn05778, EC 1.4.1.1, 1.4.1.2, 1.4.1.3, 1.4.1.4, 1.4.1.5, 1.4.1.7, 1.4.1.8, 1.4.1.9, 1.4.1.10, 1.4.1.12, 1.4.1.15, 1.4.1.19, 1.4.1.20
   NADH + NH3 + 2-Oxo acid -> H2O + NAD + alpha-Amino acid  (cytosol)

215. rxn05779, EC 1.4.1.1, 1.4.1.2, 1.4.1.3, 1.4.1.4, 1.4.1.5, 1.4.1.7, 1.4.1.8, 1.4.1.9, 1.4.1.10, 1.4.1.12, 1.4.1.15, 1.4.1.19, 1.4.1.20
   NADPH + NH3 + 2-Oxo acid -> H2O + NADP + alpha-Amino acid  (cytosol)

216. 2,3-Dimethylmalate pyruvate-lyase, EC 4.1.3.32
   (2R,3S)-2,3-Dimethylmalate -> Pyruvate + Propionate  (cytosol)

217. acyl-[acyl-carrier-protein]:NAD+ oxidoreductase, EC 1.3.1.9
   NADH + H+ + trans-2,3-Dehydroacyl-[acyl-carrier protein] -> NAD + Acyl-[acyl-carrier protein]  (cytosol)

218. NADH:ubiquinone oxidoreductase, EC 1.6.5.3
   NADH + H+ + Q -> NAD + QH2  (cytosol)

219. Haloacetate halidohydrolase, EC 3.8.1.3
   H2O + Haloacetate <-> H+ + Glycolate + Halide  (cytosol)

220. rxn06285, EC 2.1.1.72
   S-Adenosyl-L-methionine + DNA adenine -> S-Adenosyl-homocysteine + H+ + DNA 6-methylaminopurine  (cytosol)

221. alpha-L-fucoside fucohydrolase, EC 3.2.1.51
   H2O + alpha-L-Fucoside -> Alcohol + L-Fucose  (cytosol)

222. (3R)-3-Hydroxyacyl-CoA hydro-lyase, EC 4.2.1.17
   (R)-3-Hydroxyacyl-CoA <-> H2O + cis-2,3-Dehydroacyl-CoA  (cytosol)

223. 5,10-Methylenetetrahydrofolate:tRNA-UpsiC, EC 2.1.1.74
   5-10-Methylenetetrahydrofolate + FADH2 + tRNA UpsiC -> FAD + Tetrahydrofolate + tRNA TpsiC  (cytosol)

224. TMDSf, EC 2.1.1.45
   5-10-Methylenetetrahydrofolate + dUMP + FMNH2 <-> FMN + Tetrahydrofolate + dTMP  (cytosol)

225. tRNA-guanine:queuine tRNA-ribosyltransferase, EC 2.4.2.29
   Base Q + tRNA guanine -> H+ + Guanine + tRNA queuine  (cytosol)

226. Aminoacyl-tRNA aminoacylhydrolase, EC 3.1.1.29
   H2O + N-Substituted aminoacyl-tRNA -> H+ + tRNA + N-Substituted amino acid  (cytosol)

227. D-Galactosyl-N-acetyl-D-galactosaminyl-(N-acetylneuraminyl)-D-, EC 3.2.1.23
   H2O + GM1 -> Galactose + GM2  (cytosol)

228. Cyanoglycoside glucohydrolase, EC 3.2.1.21
   H2O + Cyanoglycoside -> D-Glucose + Cyanohydrin  (cytosol)

229. rxn06889, EC 1.1.1.1
   cis-3-Chloro-2-propene-1-ol -> 2 H+ + cis-3-Chloroallyl aldehyde  (cytosol)

230. Formyl-L-methionyl peptide amidohydrolase, EC 3.5.1.88
   H2O + Formyl-L-methionyl peptide <-> Formate + H+ + Methionyl peptide  (cytosol)

231. rubredoxin:superoxide oxidoreductase, EC 1.15.1.2
   2 H+ + O2- + Reduced rubredoxin <-> H2O2 + Oxidized rubredoxin  (cytosol)

232. N-carbamoyl-L-amino acid amidohydrolase, EC 3.5.1.87
   H2O + H+ + N-Carbamoyl-L-amino acid <-> CO2 + NH3 + L-Amino acid  (cytosol)

233. rxn07056, EC 3.5.1.1, 3.5.1.2, 3.5.1.3, 3.5.1.4, 3.5.1.5, 3.5.1.6, 3.5.1.12, 3.5.1.19, 3.5.1.20, 3.5.1.29, 3.5.1.30, 3.5.1.35, 3.5.1.38, 3.5.1.42, 3.5.1.43, 3.5.1.44
   H2O + Amide -> NH3 + Carboxylic acid  (cytosol)

234. rxn07059, EC 3.5.3.5, 3.5.3.6, 3.5.3.9, 3.5.3.12, 3.5.3.13
   NH3 + Amide -> H2O + H+ + Amidines  (cytosol)

235. alpha-D-glucuronate:N-acetyl-beta-D-galactosaminyl-(1->4)-beta-D-, EC 2.4.1.226
   UDPglucuronate + N-Acetyl-beta-D-galactosaminyl-(1->4)-beta-D- glucuronosylproteoglycan <-> UDP + beta-D-Glucuronosyl-(1->3)-N-acetyl-beta-D-galactosaminyl-(1->4)- beta-D-glucuronosylproteoglycan  (cytosol)

236. NADH:quinone oxidoreductase, EC 1.6.5.2
   NADH + H+ + Chinone -> NAD + Quinol  (cytosol)

237. rxn07846, EC 4.6.1.-
   2 GTP <-> 2 PPi + cdiGMP  (cytosol)

238. 3-oxoacyl-[acyl-carrier-protein] reductase (n-C12:1), EC 1.1.1.100
   NADPH + H+ + 3-oxo-cis-dodec-5-enoyl-[acyl-carrier protein] -> NADP + (R)-3-hydroxy-cis-dodec-5-enoyl-[acyl-carrier protein]  (cytosol)

239. 3-oxoacyl-[acyl-carrier-protein] reductase (n-C14:1), EC 1.1.1.100
   NADPH + H+ + 3-oxo-cis-myristol-7-eoyl-[acyl-carrier protein] -> NADP + (R)-3-hydroxy-cis-myristol-7-eoyl-[acyl-carrier protein]  (cytosol)

240. 3-oxoacyl-[acyl-carrier-protein] reductase (n-C16:1), EC 1.1.1.100
   NADPH + H+ + 3-oxo-cis-palm-9-eoyl-[acyl-carrier protein] -> NADP + (R)-3-hydroxy-cis-palm-9-eoyl-[acyl-carrier protein]  (cytosol)

241. 3-oxoacyl-[acyl-carrier-protein] reductase (n-C18:0), EC 1.1.1.100
   NADPH + H+ + 3-Oxooctadecanoyl-[acyl-carrier protein] -> NADP + R-3-Hydroxyoctadecanoyl-acyl-carrierprotein-  (cytosol)

242. 3-oxoacyl-[acyl-carrier-protein] reductase (n-C18:1), EC 1.1.1.100
   NADPH + H+ + 3-oxo-cis-vacc-11-enoyl-[acyl-carrier protein] -> NADP + (R)-3-hydroxy-cis-vacc-11-enoyl-[acyl-carrier protein]  (cytosol)

243. 3-oxoacyl-[acyl-carrier-protein] reductase (n-C4:0), EC 1.1.1.100
   NADPH + H+ + Acetoacetyl-ACP -> NADP + (R)-3-Hydroxyacyl-[acyl-carrier protein]  (cytosol)

244. arsenate reductase, EC 1.20.4.1
   2 GSH + 2 H+ + Arsenate <-> H2O + Oxidized glutathione + Arsenite  (cytosol)

245. Biotin synthase, EC 2.8.1.6
   S-Adenosyl-L-methionine + S + Dethiobiotin -> L-Methionine + H+ + BIOT + 5'-Deoxyadenosine  (cytosol)

246. diacylglycerol kinase (n-C12:0), EC 2.7.1.107
   ATP + 1,2-Diacyl-sn-glycerol didodecanoyl -> ADP + 1,2-didodecanoyl-sn-glycerol 3-phosphate  (cytosol)

247. diacylglycerol kinase (n-C14:0), EC 2.7.1.107
   ATP + 1,2-Diacyl-sn-glycerol ditetradecanoyl -> ADP + 1,2-ditetradecanoyl-sn-glycerol 3-phosphate  (cytosol)

248. diacylglycerol kinase (n-C14:1), EC 2.7.1.107
   ATP + 1,2-Diacyl-sn-glycerol ditetradec-7-enoyl -> ADP + 1,2-ditetradec-7-enoyl-sn-glycerol 3-phosphate  (cytosol)

249. diacylglycerol kinase (n-C16:0), EC 2.7.1.107
   ATP + 1,2-Diacyl-sn-glycerol dihexadecanoyl -> ADP + 1,2-dihexadecanoyl-sn-glycerol 3-phosphate  (cytosol)

250. diacylglycerol kinase (n-C16:1), EC 2.7.1.107
   ATP + 1,2-Diacyl-sn-glycerol dihexadec-9-enoyl -> ADP + 1,2-dihexadec-9-enoyl-sn-glycerol 3-phosphate  (cytosol)

251. diacylglycerol kinase (n-C18:0), EC 2.7.1.107
   ATP + 1,2-Diacyl-sn-glycerol dioctadecanoyl -> ADP + 1,2-dioctadecanoyl-sn-glycerol 3-phosphate  (cytosol)

252. diacylglycerol kinase (n-C18:1), EC 2.7.1.107
   ATP + 1,2-Diacyl-sn-glycerol dioctadec-11-enoyl -> ADP + 1,2-dioctadec-11-enoyl-sn-glycerol 3-phosphate  (cytosol)

253. enoyl-[acyl-carrier-protein] reductase (NADH) (n-C12:1), EC 1.3.1.9
   NADH + H+ + trans-3-cis-5-dodecenoyl-[acyl-carrier protein] -> NAD + cis-dodec-5-enoyl-[acyl-carrier protein]  (cytosol)

254. enoyl-[acyl-carrier-protein] reductase (NADH) (n-C14:1), EC 1.3.1.9
   NADH + H+ + trans-3-cis-7-myristoleoyl-[acyl-carrier protein] -> NAD + Tetradecenoyl-ACP  (cytosol)

255. enoyl-[acyl-carrier-protein] reductase (NADH) (n-C16:1), EC 1.3.1.9
   NADH + H+ + trans-3-cis-9-palmitoleoyl-[acyl-carrier protein] -> NAD + Hexadecenoyl-ACP  (cytosol)

256. enoyl-[acyl-carrier-protein] reductase (NADH) (n-C18:0), EC 1.3.1.9
   NADH + H+ + trans-octadec-2-enoyl-[acyl-carrier protein] -> NAD + Octadecanoyl-ACP  (cytosol)

257. enoyl-[acyl-carrier-protein] reductase (NADH) (n-C18:1), EC 1.3.1.9
   NADH + H+ + trans-3-cis-11-vacceoyl-[acyl-carrier protein] -> NAD + Octadecenoyl-ACP  (cytosol)

258. 3-hydroxyacyl-CoA dehydratase (3-hydroxyoctadecanoyl-CoA), EC 4.2.1.17
   H2O + (2E)-Octadecenoyl-CoA -> (S)-3-Hydroxyoctadecanoyl-CoA  (cytosol)

259. fatty-acid-CoA ligase (decanoate transport via vectoral Co-A coupling), EC 6.2.1.3
   ATP + CoA + H+ + Decanoate -> PPi + AMP + Decanoyl-CoA  (cytosol)

260. fatty-acid-CoA ligase (hexanoate transport via vectoral Co-A coupling), EC 6.2.1.3
   ATP + CoA + H+ + Hexanoate -> PPi + AMP + Hexanoyl-CoA  (cytosol)

261. fatty-acid-CoA ligase (octanoate transport via vectoral Co-A coupling), EC 6.2.1.3
   ATP + CoA + H+ + octanoate -> PPi + AMP + Octanoyl-CoA  (cytosol)

262. Glycerophosphodiester phosphodiesterase (Glycerophosphoserine), EC 3.1.4.46
   H2O + Glycerophosphoserine -> L-Serine + Glycerol-3-phosphate  (cytosol)

263. Lysophospholipase L1 (2-acylglycerophosphoethanolamine, n-C12:0) (periplasm), EC 3.1.1.5
   H2O + 1-Acyl-sn-glycero-3-phosphoethanolamine dodecanoyl -> H+ + Glycerophosphoethanolamine + ddca  (cytosol)

264. Lysophospholipase L1 (2-acylglycerophosphoethanolamine, n-C14:0) (periplasm), EC 3.1.1.5
   H2O + 1-Acyl-sn-glycero-3-phosphoethanolamine tetradecanoyl -> H+ + Glycerophosphoethanolamine + Myristic acid  (cytosol)

265. Lysophospholipase L1 (2-acylglycerophosphoethanolamine, n-C14:1) (periplasm), EC 3.1.1.5
   H2O + 1-Acyl-sn-glycero-3-phosphoethanolamine tetradec-7-enoyl -> H+ + Glycerophosphoethanolamine + tetradecenoate  (cytosol)

266. Lysophospholipase L1 (2-acylglycerophosphoethanolamine, n-C16:0) (periplasm), EC 3.1.1.5
   H2O + 1-Acyl-sn-glycero-3-phosphoethanolamine hexadecanoyl -> H+ + Palmitate + Glycerophosphoethanolamine  (cytosol)

267. Lysophospholipase L1 (2-acylglycerophosphoethanolamine, n-C16:1) (periplasm), EC 3.1.1.5
   H2O + 1-Acyl-sn-glycero-3-phosphoethanolamine hexadec-9-enoyl -> H+ + Glycerophosphoethanolamine + hexadecenoate  (cytosol)

268. Lysophospholipase L1 (2-acylglycerophosphoethanolamine, n-C18:0) (periplasm), EC 3.1.1.5
   H2O + H+ + L-2-Lysophosphatidylethanolamine -> Glycerophosphoethanolamine + ocdca  (cytosol)

269. Lysophospholipase L1 (2-acylglycerophosphoethanolamine, n-C18:1) (periplasm), EC 3.1.1.5
   H2O + L-2-Lysophosphatidylethanolamine -> H+ + Glycerophosphoethanolamine + octadecenoate  (cytosol)

270. Lysophospholipase L1 (2-acylglycerophosphoglycerol, n-C12:0) (periplasm), EC 3.1.1.5
   H2O + 1-Acyl-sn-glycero-3-phosphoglycerol dodecanoyl -> H+ + ddca + Glycerophosphoglycerol  (cytosol)

271. Glycerophosphodiester phosphodiesterase (Glycerophosphoglycerol), EC 3.1.4.46
   H2O + Glycerophosphoglycerol -> Glycerol-3-phosphate + Glycerol  (cytosol)

272. Lysophospholipase L1 (2-acylglycerophosphoglycerol, n-C14:0) (periplasm), EC 3.1.1.5
   H2O + 1-Acyl-sn-glycero-3-phosphoglycerol tetradecanoyl -> H+ + Glycerophosphoglycerol + Myristic acid  (cytosol)

273. Lysophospholipase L1 (2-acylglycerophosphoglycerol, n-C14:1) (periplasm), EC 3.1.1.5
   H2O + 1-Acyl-sn-glycero-3-phosphoglycerol tetradec-7-enoyl -> H+ + Glycerophosphoglycerol + tetradecenoate  (cytosol)

274. Lysophospholipase L1 (2-acylglycerophosphoglycerol, n-C16:0) (periplasm), EC 3.1.1.5
   H2O + 1-Acyl-sn-glycero-3-phosphoglycerol hexadecanoyl -> H+ + Palmitate + Glycerophosphoglycerol  (cytosol)

275. Lysophospholipase L1 (2-acylglycerophosphoglycerol, n-C16:1) (periplasm), EC 3.1.1.5
   H2O + 1-Acyl-sn-glycero-3-phosphoglycerol hexadec-9-enoyl -> H+ + Glycerophosphoglycerol + hexadecenoate  (cytosol)

276. Lysophospholipase L1 (2-acylglycerophosphoglycerol, n-C18:0) (periplasm), EC 3.1.1.5
   H2O + 1-Acyl-sn-glycero-3-phosphoglycerol octadecanoyl -> H+ + ocdca + Glycerophosphoglycerol  (cytosol)

277. Lysophospholipase L1 (2-acylglycerophosphoglycerol, n-C18:1) (periplasm), EC 3.1.1.5
   H2O + 1-Acyl-sn-glycero-3-phosphoglycerol octadec-11-enoyl -> H+ + Glycerophosphoglycerol + octadecenoate  (cytosol)

278. Lysophospholipase L2 (2-acylglycerophosphotidate, n-C12:0), EC 3.1.1.5
   H2O + 2-dodecanoyl-sn-glycerol 3-phosphate -> H+ + Glycerol-3-phosphate + ddca  (cytosol)

279. Lysophospholipase L2 (2-acylglycerophosphotidate, n-C14:0), EC 3.1.1.5
   H2O + 2-tetradecanoyl-sn-glycerol 3-phosphate -> H+ + Glycerol-3-phosphate + Myristic acid  (cytosol)

280. Lysophospholipase L2 (2-acylglycerophosphotidate, n-C14:1), EC 3.1.1.5
   H2O + 2-tetradec-7-enoyl-sn-glycerol 3-phosphate -> H+ + Glycerol-3-phosphate + tetradecenoate  (cytosol)

281. Lysophospholipase L2 (2-acylglycerophosphotidate, n-C16:0), EC 3.1.1.5
   H2O + 2-hexadecanoyl-sn-glycerol 3-phosphate -> H+ + Glycerol-3-phosphate + Palmitate  (cytosol)

282. Lysophospholipase L2 (2-acylglycerophosphotidate, n-C16:1), EC 3.1.1.5
   H2O + 2-hexadec-9-enoyl-sn-glycerol 3-phosphate -> H+ + Glycerol-3-phosphate + hexadecenoate  (cytosol)

283. Lysophospholipase L2 (2-acylglycerophosphotidate, n-C18:0), EC 3.1.1.5
   H2O + 2-octadecanoyl-sn-glycerol 3-phosphate -> H+ + Glycerol-3-phosphate + ocdca  (cytosol)

284. Lysophospholipase L2 (2-acylglycerophosphotidate, n-C18:1), EC 3.1.1.5
   H2O + 2-octadec-11-enoyl-sn-glycerol 3-phosphate -> H+ + Glycerol-3-phosphate + octadecenoate  (cytosol)

285. Lysophospholipase L2 (2-acylglycerophosphoethanolamine, n-C12:0), EC 3.1.1.5
   H2O + 2-Acyl-sn-glycero-3-phosphoethanolamine dodecanoyl -> H+ + Glycerophosphoethanolamine + ddca  (cytosol)

286. Lysophospholipase L2 (2-acylglycerophosphoethanolamine, n-C14:0), EC 3.1.1.5
   H2O + 2-Acyl-sn-glycero-3-phosphoethanolamine tetradecanoyl -> H+ + Glycerophosphoethanolamine + Myristic acid  (cytosol)

287. Lysophospholipase L2 (2-acylglycerophosphoethanolamine, n-C14:1), EC 3.1.1.5
   H2O + 2-Acyl-sn-glycero-3-phosphoethanolamine tetradec-7-enoyl -> H+ + Glycerophosphoethanolamine + tetradecenoate  (cytosol)

288. Lysophospholipase L2 (2-acylglycerophosphoethanolamine, n-C16:0), EC 3.1.1.5
   H2O + 2-Acyl-sn-glycero-3-phosphoethanolamine (n-C16:0) -> H+ + Palmitate + Glycerophosphoethanolamine  (cytosol)

289. Lysophospholipase L2 (2-acylglycerophosphoethanolamine, n-C16:1), EC 3.1.1.5
   H2O + 2-Acyl-sn-glycero-3-phosphoethanolamine hexadec-9-enoyl -> H+ + Glycerophosphoethanolamine + hexadecenoate  (cytosol)

290. Lysophospholipase L2 (2-acylglycerophosphoethanolamine, n-C18:0), EC 3.1.1.5
   H2O + 2-Acyl-sn-glycero-3-phosphoethanolamine (n-C18:0) -> H+ + Glycerophosphoethanolamine + ocdca  (cytosol)

291. Lysophospholipase L2 (2-acylglycerophosphoethanolamine, n-C18:1), EC 3.1.1.5
   H2O + 2-Acyl-sn-glycero-3-phosphoethanolamine octadec-11-enoyl -> H+ + Glycerophosphoethanolamine + octadecenoate  (cytosol)

292. Lysophospholipase L2 (2-acylglycerophosphoglycerol, n-C12:0), EC 3.1.1.5
   H2O + 2-Acyl-sn-glycero-3-phosphoglycerol dodecanoyl -> H+ + ddca + Glycerophosphoglycerol  (cytosol)

293. Lysophospholipase L2 (2-acylglycerophosphoglycerol, n-C14:0), EC 3.1.1.5
   H2O + 2-Acyl-sn-glycero-3-phosphoglycerol tetradecanoyl -> H+ + Glycerophosphoglycerol + Myristic acid  (cytosol)

294. Lysophospholipase L2 (2-acylglycerophosphoglycerol, n-C14:1), EC 3.1.1.5
   H2O + 2-Acyl-sn-glycero-3-phosphoglycerol tetradec-7-enoyl -> H+ + Glycerophosphoglycerol + tetradecenoate  (cytosol)

295. Lysophospholipase L2 (2-acylglycerophosphoglycerol, n-C16:0), EC 3.1.1.5
   H2O + 2-Acyl-sn-glycero-3-phosphoglycerol hexadecanoyl -> H+ + Palmitate + Glycerophosphoglycerol  (cytosol)

296. Lysophospholipase L2 (2-acylglycerophosphoglycerol, n-C16:1), EC 3.1.1.5
   H2O + 2-Acyl-sn-glycero-3-phosphoglycerol hexadec-9-enoyl -> H+ + Glycerophosphoglycerol + hexadecenoate  (cytosol)

297. Lysophospholipase L2 (2-acylglycerophosphoglycerol, n-C18:0), EC 3.1.1.5
   H2O + 2-Acyl-sn-glycero-3-phosphoglycerol octadecanoyl -> H+ + ocdca + Glycerophosphoglycerol  (cytosol)

298. Lysophospholipase L2 (2-acylglycerophosphoglycerol, n-C18:1), EC 3.1.1.5
   H2O + 2-Acyl-sn-glycero-3-phosphoglycerol octadec-11-enoyl -> H+ + Glycerophosphoglycerol + octadecenoate  (cytosol)

299. Lysyl-tRNA synthetase, EC 6.1.1.6
   ATP + L-Lysine + H+ + tRNA(Lys) -> PPi + AMP + L-Lysine-tRNA (Lys)  (cytosol)

300. murein L,D-carboxypeptidase (murein5px4p) (periplasm), EC 3.4.17.13
   H2O + two disacharide linked murein units, pentapeptide crosslinked tetrapeptide (A2pm->D-ala) (middle of chain) <-> Ala-Ala + two disacharide linked murein units, tripeptide crosslinked tetrapeptide (A2pm->D-ala) (middle of chain)  (cytosol)

301. murein L,D-carboxypeptidase (murein5p5p) (periplasm), EC 3.4.17.13
   H2O + two linked disacharide pentapeptide murein units (uncrosslinked, middle of chain) <-> Ala-Ala + two linked disacharide pentapeptide and tripeptide murein units (uncrosslinked, middle of chain)  (cytosol)

302. 5'-nucleotidase (dIMP), EC 3.1.3.5
   H2O + dIMP -> Phosphate + H+ + Deoxyinosine  (cytosol)

303. Nucleoside triphosphate tripolyhydrolase, EC 3.1.5.1
   H2O + GTP -> H+ + Guanosine + Triphosphate  (cytosol)

304. polyphosphate kinase, EC 2.7.4.1
   ATP + Phosphate + H+ <-> ADP + PPi  (cytosol)

305. Phosphatidylserine decarboxylase (n-C12:0), EC 4.1.1.65
   2 H+ + phosphatidylserine didodecanoyl <-> CO2 + phosphatidylethanolamine didodecanoyl  (cytosol)

306. Phosphatidylserine decarboxylase (n-C14:0), EC 4.1.1.65
   2 H+ + phosphatidylserine ditetradecanoyl <-> CO2 + phosphatidylethanolamine ditetradecanoyl  (cytosol)

307. Phosphatidylserine decarboxylase (n-C14:1), EC 4.1.1.65
   2 H+ + phosphatidylserine ditetradec-7-enoyl <-> CO2 + phosphatidylethanolamine ditetradec-7-enoyl  (cytosol)

308. Phosphatidylserine decarboxylase (n-C16:0), EC 4.1.1.65
   2 H+ + phosphatidylserine dihexadecanoyl <-> CO2 + phosphatidylethanolamine dihexadecanoyl  (cytosol)

309. Phosphatidylserine decarboxylase (n-C16:1), EC 4.1.1.65
   2 H+ + phosphatidylserine dihexadec-9-enoyl <-> CO2 + phosphatidylethanolamine dihexadec-9enoyl  (cytosol)

310. Phosphatidylserine decarboxylase (n-C18:0), EC 4.1.1.65
   2 H+ + phosphatidylserine dioctadecanoyl <-> CO2 + phosphatidylethanolamine dioctadecanoyl  (cytosol)

311. Phosphatidylserine decarboxylase (n-C18:1), EC 4.1.1.65
   2 H+ + phosphatidylserine dioctadec-11-enoyl <-> CO2 + phosphatidylethanolamine dioctadec-11-enoyl  (cytosol)

312. UDP-N-acetyl-D-glucosamine pyrophosphohydrolase (periplasm), EC 3.6.1.45
   H2O + UDP-N-acetylglucosamine -> UMP + N-Acetyl-D-glucosamine1-phosphate  (cytosol)

313. UDPgalactose pyrophosphohydrolase, EC 3.6.1.45
   H2O + UDP-galactose -> UMP + D-Galactose 1-phosphate  (cytosol)

314. UDP-D-glucuronate pyrophosphohydrolase (periplasm), EC 3.6.1.45
   H2O + UDPglucuronate -> UMP + D-Glucuronate 1-phosphate  (cytosol)

315. L-sorbitol dehydrogenase (L-sorbose-producing), EC 1.1.1.14
   NADH + H+ + L-Sorbose -> NAD + D-Gulitol  (cytosol)

316. 1,4-alpha-glucan branching enzyme, EC 2.4.1.18
   Amylose <-> Glycogen  (cytosol)

317. cpd00155 phosphorylase, EC 2.4.1.1
   Phosphate + H+ + Glycogen <-> Glucose-1-phosphate + glycogen(n-1)  (cytosol)

318. glycogen phosphorylase, EC 2.4.1.1
   Phosphate + H+ + branching glycogen <-> Glucose-1-phosphate + glycogen(n-1)branch  (cytosol)

319. glycogen synthase (ADPGlc), EC 2.4.1.21
   ADPglucose + glycogen(n-1) <-> ADP + Glycogen  (cytosol)

320. 1,4-alpha-glucan branching enzyme (glycogen -> bglycogen), EC 2.4.1.18
   Glycogen <-> branching glycogen  (cytosol)

321. glycogen synthase (UDPGlc), EC 2.4.1.11
   UDP-glucose + glycogen(n-1) <-> UDP + Glycogen  (cytosol)

322. methyisocitrate lyase, mitochondrial, EC 4.1.3.30
   2-Methylcitrate -> Pyruvate + Succinate  (cytosol)

323. fatty-acid--CoA ligase (n-C26:0), peroxisomal, EC 6.2.1.3
   ATP + CoA + H+ + hexacosanoate -> PPi + AMP + Hexacosanoyl-CoA  (cytosol)

324. fatty-acid--CoA ligase (n-C24:0), peroxisomal, EC 6.2.1.3
   ATP + CoA + H+ + tetracosanoate -> PPi + AMP + Lignoceroyl-CoA  (cytosol)

325. fatty-acid--CoA ligase (octadecynoate), EC 6.2.1.3
   ATP + CoA + H+ + octadecynoate -> PPi + AMP + Octadecynoyl-CoA  (cytosol)

326. 3-hydroxyacyl-CoA dehydratase (3-hydroxyhexacosyl-CoA), peroxisomal, EC 4.2.1.17
   H2O + trans-Hexacos-2-enoyl-CoA <-> (S)-3-Hydroxyhexacosyl-CoA  (cytosol)

327. biotin synthase, EC 2.8.1.6
   S + Dethiobiotin -> 2 H+ + BIOT  (cytosol)

328. 4-amino-5-hydroxymethyl-2-methylpyrimidine synthetase
   AIR -> Phosphate + Glycolaldehyde + Toxopyrimidine  (cytosol)

329. cytosine 5-methyltransferase, EC 2.1.1.37
   S-Adenosyl-L-methionine + Cytosine -> S-Adenosyl-homocysteine + H+ + 5-Methylcytosine  (cytosol)

330. dihydroxy-acid dehydratase (2,3-dihydroxy-3-methylpentanoate), EC 4.2.1.9
   2,3-Dihydroxy-3-methylvalerate -> H2O + (R)-2-Oxo-3-methylpentanoate  (cytosol)

331. alpha-amylase, EC 3.2.1.1
   Starch <-> Dextrin  (cytosol)

332. xylan 1,4-beta-xylosidase, EC 3.2.1.37
   H2O + 1,4-beta-D-Xylan <-> Xylose  (cytosol)

333. fatty-acid--CoA ligase (Iso-C16:1), EC 6.2.1.3
   ATP + CoA + Fatty acid (Iso-C16:1) -> PPi + AMP + Iso-C16:1 CoA  (cytosol)

334. fatty-acid--CoA ligase (anteiso-C17:1), EC 6.2.1.3
   ATP + CoA + Fatty acid (Anteiso-C17:1) -> PPi + AMP + Anteiso-C17:1 CoA  (cytosol)

335. fatty-acid--CoA ligase (Iso-C17:1), EC 6.2.1.3
   ATP + CoA + Fatty acid (Iso-C17:1) -> PPi + AMP + Iso-C17:1 CoA  (cytosol)

336. dCMP deaminase (CMP), EC 3.5.4.12
   H2O + CMP + H+ -> NH3 + UMP  (cytosol)

337. NAD kinase (GTP), EC 2.7.1.23
   NAD + GTP -> NADP + GDP  (cytosol)

338. NAD kinase (dGTP), EC 2.7.1.23
   NAD + dGTP -> NADP + dGDP  (cytosol)

339. NAD kinase (dTTP), EC 2.7.1.23
   NAD + TTP -> NADP + dTDP  (cytosol)

340. cob(I)alamin adenosyltransferase, EC 2.5.1.17
   H2O + ATP + Cbl <-> Phosphate + PPi + Calomide  (cytosol)

341. Phosphatidylserine decarboxylase (Ecoli), EC 4.1.1.65
   H+ + phosphatidylserine (Ecoli) -> CO2 + Phosphatidylethanolamine (Ecoli)  (cytosol)

342. CDP-glycerol:poly(glycerophosphate) glycerophosphotransferase, EC 2.7.8.12
   45 CDPglycerol + N-Acetyl-beta-D-mannosaminyl-1,4-N-acetyl-D- glucosaminyldiphosphoundecaprenol -> 45 CMP + Prenol-45n teichoic acid  (cytosol)

343. isoheptadecanoyl-phosphatidylserine decarboxylase, EC 4.1.1.65
   CO2 + Diisoheptadecanoylphosphatidylethanolamine -> 2 H+ + Diisoheptadecanoylphosphatidylserine  (cytosol)

344. anteisoheptadecanoyl-phosphatidylserine decarboxylase, EC 4.1.1.65
   CO2 + Dianteisoheptadecanoylphosphatidylethanolamine -> 2 H+ + Dianteisoheptadecanoylphosphatidylserine  (cytosol)

345. isotetradecanoyl-phosphatidylserine decarboxylase, EC 4.1.1.65
   CO2 + Diisotetradecanoylphosphatidylethanolamine -> 2 H+ + Diisotetradecanoylphosphatidylserine  (cytosol)

346. isopentadecanoyl-phosphatidylserine decarboxylase, EC 4.1.1.65
   CO2 + Diisopentadecanoylphosphatidylethanolamine -> 2 H+ + Diisopentadecanoylphosphatidylserine  (cytosol)

347. anteisopentadecanoyl-phosphatidylserine decarboxylase, EC 4.1.1.65
   CO2 + Dianteisopentadecanoylphosphatidylethanolamine -> 2 H+ + Dianteisopentadecanoylphosphatidylserine  (cytosol)

348. isohexadecanoyl-phosphatidylserine decarboxylase, EC 4.1.1.65
   CO2 + Diisohexadecanoylphosphatidylethanolamine -> 2 H+ + Diisohexadecanoylphosphatidylserine  (cytosol)

349. isoheptadecanoyl-Diacylglycerol kinase, EC 2.7.1.107
   ATP + 1,2-Diisoheptadecanoyl-sn-glycerol -> ADP + 1,2-diisoheptadecanoyl-sn-glycerol 3-phosphate  (cytosol)

350. anteisoheptadecanoyl-Diacylglycerol kinase, EC 2.7.1.107
   ATP + 1,2-Dianteisoheptadecanoyl-sn-glycerol -> ADP + 1,2-dianteisoheptadecanoyl-sn-glycerol 3-phosphate  (cytosol)

351. isotetradecanoyl-Diacylglycerol kinase, EC 2.7.1.107
   ATP + 1,2-Diisotetradecanoyl-sn-glycerol -> ADP + 1,2-diisotetradecanoyl-sn-glycerol 3-phosphate  (cytosol)

352. isopentadecanoyl-Diacylglycerol kinase, EC 2.7.1.107
   ATP + 1,2-Diisopentadecanoyl-sn-glycerol -> ADP + 1,2-diisopentadecanoyl-sn-glycerol 3-phosphate  (cytosol)

353. anteisopentadecanoyl-Diacylglycerol kinase, EC 2.7.1.107
   ATP + 1,2-Dianteisopentadecanoyl-sn-glycerol -> ADP + 1,2-dianteisopentadecanoyl-sn-glycerol 3-phosphate  (cytosol)

354. isohexadecanoyl-Diacylglycerol kinase, EC 2.7.1.107
   ATP + 1,2-Diisohexadecanoyl-sn-glycerol -> ADP + 1,2-diisohexadecanoyl-sn-glycerol 3-phosphate  (cytosol)

355. palmitoyl-lipoteichoic acid synthesis (n=24), linked, unsubstituted, EC 2.7.8.12
   24 CDPglycerol + Diglucosyl-1,2 dipalmitoylglycerol -> 24 CMP + Palmitoyllipoteichoic acid (n=24), linked, unsubstituted  (cytosol)

356. myristoyl-lipoteichoic acid synthesis (n=24), linked, unsubstituted, EC 2.7.8.12
   24 CDPglycerol + Diglucosyl-1,2 dimyristoylglycerol -> 24 CMP + Myristoyllipoteichoic acid (n=24), linked, unsubstituted  (cytosol)

357. stearoyl-lipoteichoic acid synthesis (n=24), linked, unsubstituted, EC 2.7.8.12
   24 CDPglycerol + Diglucosyl-1,2 distearoylglycerol -> 24 CMP + Stearoyllipoteichoic acid (n=24), linked, unsubstituted  (cytosol)

358. isoheptadecanoyl-lipoteichoic acid synthesis (n=24), linked, unsubstituted, EC 2.7.8.12
   24 CDPglycerol + Diglucosyl-1,2 diisoheptadecanoylglycerol -> 24 CMP + Isoheptadecanoyllipoteichoic acid (n=24), linked, unsubstituted  (cytosol)

359. anteisoheptadecanoyl-lipoteichoic acid synthesis (n=24), linked, unsubstituted, EC 2.7.8.12
   24 CDPglycerol + Diglucosyl-1,2 dianteisoheptadecanoylglycerol -> 24 CMP + Anteisoheptadecanoyllipoteichoic acid (n=24), linked, unsubstituted  (cytosol)

360. isotetradecanoyl-lipoteichoic acid synthesis (n=24), linked, unsubstituted, EC 2.7.8.12
   24 CDPglycerol + Diglucosyl-1,2 diisotetradecanoylglycerol -> 24 CMP + Isotetradecanoyllipoteichoic acid (n=24), linked, unsubstituted  (cytosol)

361. isopentadecanoyl-lipoteichoic acid synthesis (n=24), linked, unsubstituted, EC 2.7.8.12
   24 CDPglycerol + Diglucosyl-1,2 diisopentadecanoylglycerol -> 24 CMP + Isopentadecanoyllipoteichoic acid (n=24), linked, unsubstituted  (cytosol)

362. anteisopentadecanoyl-lipoteichoic acid synthesis (n=24), linked, unsubstituted, EC 2.7.8.12
   24 CDPglycerol + Diglucosyl-1,2 dianteisopentadecanoylglycerol -> 24 CMP + Anteisopentadecanoyllipoteichoic acid (n=24), linked, unsubstituted  (cytosol)

363. isohexadecanoyl-lipoteichoic acid synthesis (n=24), linked, unsubstituted, EC 2.7.8.12
   24 CDPglycerol + Diglucosyl-1,2 diisohexadecanoylglycerol -> 24 CMP + Isohexadecanoyllipoteichoic acid (n=24), linked, unsubstituted  (cytosol)

364. fatty-acid--CoA ligase (Iso-C14:0), EC 6.2.1.3
   ATP + CoA + H+ + fa1 -> PPi + AMP + Iso-C14:0 CoA  (cytosol)

365. fatty-acid--CoA ligase (anteiso-C15:0), EC 6.2.1.3
   ATP + CoA + H+ + fa4 -> PPi + AMP + Anteiso-C15:0 CoA  (cytosol)

366. fatty-acid--CoA ligase (Iso-C15:0), EC 6.2.1.3
   ATP + CoA + H+ + fa3 -> PPi + AMP + Iso-C15:0 CoA  (cytosol)

367. fatty-acid--CoA ligase (Iso-C16:0), EC 6.2.1.3
   ATP + CoA + H+ + fa6 -> PPi + AMP + Iso-C16:0 CoA  (cytosol)

368. fatty-acid--CoA ligase (anteiso-C17:0), EC 6.2.1.3
   ATP + CoA + H+ + fa12 -> PPi + AMP + Anteiso-C17:0 CoA  (cytosol)

369. fatty-acid--CoA ligase (Iso-C17:0), EC 6.2.1.3
   ATP + CoA + H+ + fa11 -> PPi + AMP + Iso-C17:0 CoA  (cytosol)

370. S-Adenosyl-L-methionine:tRNA (uracil-5-)-methyltransferase, EC 2.1.1.35
   S-Adenosyl-L-methionine + tRNA uridine -> S-Adenosyl-homocysteine + H+ + tRNA containing thymine  (cytosol)

371. S-Adenosyl-L-methionine:tRNA (guanine-N1-)-methyltransferase, EC 2.1.1.31
   S-Adenosyl-L-methionine + tRNA guanine -> S-Adenosyl-homocysteine + H+ + tRNA containing N1-methylguanine  (cytosol)

372. S-Adenosyl-L-methionine:tRNA (guanine-N7-)-methyltransferase, EC 2.1.1.33
   S-Adenosyl-L-methionine + tRNA guanine -> S-Adenosyl-homocysteine + tRNA containing N7-methylguanine  (cytosol)

373. rxn11599, EC 3.5.2.6
   H2O + Penicillin G -> H+ + Benzylpenicilloic acid  (cytosol)

374. S-Adenosyl-L-methionine:tRNA (uracil-5-)-methyltransferase, EC 2.1.1.35
   S-Adenosyl-L-methionine + tRNA UpsiC -> S-Adenosyl-homocysteine + H+ + tRNA TpsiC  (cytosol)

375. Acetyl-CoA:histone acetyltransferase, EC 2.3.1.48
   Acetyl-CoA + Histone-L-lysine -> CoA + Acetylhistone  (cytosol)

376. ferrochelatase
   Fe2+ + Protoporphyrin <-> Heme + 2 H+  (cytosol)

377. adenine phosphoribosyltransferase, EC 2.4.2.7
   PPi + AICAR <-> PRPP + C04051  (cytosol)

378. 3-Hydroxybutyryl-CoA-hydratase
   H2O + Crotonyl-CoA <-> 3-Hydroxybutyryl-CoA  (cytosol)

379. 3-Hydroxybutyryl-CoA-reductase
   NAD + 3-Hydroxybutyryl-CoA <-> NADH + H+ + Acetoacetyl-CoA  (cytosol)

380. ferredoxin-NADP reductase, EC 1.18.1.2
   NADP + H+ + ferrodoxin (reduced form 4:2) <-> NADPH + ferrodoxin (oxidized form 4:2)  (cytosol)

381. proline oxidase, EC 1.5.1.2
   L-Proline + Ubiquinone-8 -> H+ + 1-Pyrroline-5-carboxylate + Ubiquinol-8  (cytosol)

382. Spermidine dehydrogenase
   4-Aminobutanal + 1,3-Propanediamine + FADH2 -> H2O + FAD + Spermidine  (cytosol)

383. Peptidoglycan subunit synthesis
   2 Undecaprenyl-diphospho-N-acetylmuramoyl--N-acetylglucosamine-L-ala-D-glu-meso-2-6-diaminopimeloyl-D-ala-D-ala -> 2 H+ + 2 Bactoprenyl diphosphate + two linked disacharide pentapeptide murein units (uncrosslinked, middle of chain)  (cytosol)

384. [enzyme]-S-sulfanylcysteine:tRNA-uridine sulfurtransferase(ATP-hydrolysing), EC 2.8.1.4
   ATP + tRNA uridine + C15812 <-> PPi + AMP + C15811 + tRNA containing s2U  (cytosol)

385. D-gluconate:NADP+ 2-oxidoreductase, EC 1.1.1.215
   NADPH + H+ + 2-Keto-D-gluconic acid -> NADP + GLCN  (cytosol)

386. acetyl-CoA:phosphinothricin N-acetyltransferase, EC 2.3.1.183
   Acetyl-CoA + Phosphinothricin <-> CoA + N-Acetylphinothricin  (cytosol)

387. N-acyl-L-homoserine-lactone lactonohydrolase, EC 3.1.1.81
   H2O + N-Acyl-L-homoserine lactone <-> N-Acyl-L-homoserine  (cytosol)

388. Reduced ferredoxin:H+ oxidoreductase, EC 1.12.7.2
   2 Oxidizedferredoxin + H2 -> 2 H+ + 2 Reducedferredoxin  (cytosol)

389. L-Glutamate:ferredoxin oxidoreductase (transaminating), EC 1.4.7.1
   2 L-Glutamate + Oxidizedferredoxin <-> 2-Oxoglutarate + L-Glutamine + 2 H+ + Reducedferredoxin  (cytosol)

390. 2-oxoglutarate synthase (rev), EC 1.2.7.3
   CO2 + H+ + Succinyl-CoA + Reducedferredoxin <-> CoA + 2-Oxoglutarate + Oxidizedferredoxin  (cytosol)

391. rxn11732, EC 1.1.1.95
   NADH + 2-Oxoglutarate + H+ -> NAD + 2-Hydroxyglutarate  (cytosol)

392. Ferredoxin:NADP+ oxidoreductase, EC 1.18.1.2
   NADP + H+ + Reducedferredoxin <-> NADPH + Oxidizedferredoxin  (cytosol)

393. 3-(indol-3-yl)pyruvate:ferredoxin oxidoreductase, EC 1.2.7.8
   CO2 + H+ + S-2-(Indol-3-yl)acetyl-CoA + Reducedferredoxin -> CoA + Indolepyruvate + Oxidizedferredoxin  (cytosol)

394. ATP:[protein]-L-tyrosine O-phosphotransferase (receptor-type), EC 2.7.10.1, 2.7.10.2, 2.7.12.1, 2.7.12.2
   ATP + Protein tyrosine -> ADP + Protein tyrosine phosphate  (cytosol)

395. Protein-tyrosine-phosphate phosphohydrolase, EC 3.1.3.48
   H2O + Protein tyrosine phosphate -> Phosphate + H+ + Protein tyrosine  (cytosol)

396. biotin-carboxyl-carrier-protein:carbon-dioxide ligase (ADP-forming), EC 6.3.4.14
   ATP + H2CO3 + Holo-[carboxylase] <-> ADP + Phosphate + H+ + Carboxybiotin-carboxyl-carrier protein  (cytosol)

397. Acetyl-CoA:carbon-dioxide ligase (ADP-forming), EC 6.4.1.2
   Acetyl-CoA + Carboxybiotin-carboxyl-carrier protein -> Malonyl-CoA + Holo-[carboxylase]  (cytosol)